Hexose metabolism in Marinilabilia rubra

Class: Carbohydrate metabolism. Proteins placed by automatic annotation (unreviewed entries).

Member: aldose 1-epimerase (EC 5.1.3.3). Genes: DDZ16_20095 (A0A2U2B3H9), DDZ16_14800 (A0A2U2B630), DDZ16_07570 (A0A2U2BAW0)
  alpha-D-glucose = beta-D-glucose [RHEA:10264]
